EMBL GEMs Actinokineospora terrae DSM 44260: Murein Recycling
Organism: Actinokineospora terrae DSM 44260
14 reactions and 12 genes.
The model file names no subsystems; reactions are grouped by the subsystem or pathway that their identifiers have in BiGG, VMH, KEGG or MetaCyc, so a group may be only a fragment of its pathway.

1. D-alanine-D-alanine dipeptidase, EC 3.4.13.22
   D-Alanyl-D-alanine + H2O → 2 D-Alanine  (cytosol)
   Genes: WP_092775113.1 or WP_092778345.1

2. Murein D,D-endopeptidase (murein4px4px4p) (periplasm)
   H2O + Three disacharide linked murein units (tetrapeptide crosslinked tetrapeptide (A2pm->D-ala) & tetrapeptide corsslinked tetrapeptide (A2pm->D-ala)) (middle of chain) → Three disacharide linked murein units (tetrapeptide crosslinked tetrapeptide (A2pm->D-ala), one uncrosslinked tetrapaptide) (middle of chain)  (periplasm)
   Genes: WP_092779282.1

3. Murein lytic transglycosylase (murein4px4p4p) (periplasm)
   Three disacharide linked murein units (tetrapeptide crosslinked tetrapeptide (A2pm->D-ala), one uncrosslinked tetrapaptide) (middle of chain) → N-Acetyl-D-glucosamine(anhydrous)N-Acetylmuramyl-tetrapeptide + Two disacharide linked murein units, tetrapeptide corsslinked tetrapeptide (A2pm->D-ala) (middle of chain)  (periplasm)
   Genes: WP_092784035.1

4. N-Acetyl-D-glucosamine(anhydrous)N-Acetylmuramyl-tetrapeptide amidase (periplasm)
   N-Acetyl-D-glucosamine(anhydrous)N-Acetylmuramyl-tetrapeptide + H2O → L-alanine-D-glutamate-meso-2,6-diaminoheptanedioate-D-alanine + N-Acetyl-D-glucosamine(anhydrous)N-Acetylmuramic acid  (periplasm)
   Genes: WP_092786245.1

5. Murein D,D-endopeptidase (murein4px4p) (periplasm)
   H2O + Two disacharide linked murein units, tetrapeptide corsslinked tetrapeptide (A2pm->D-ala) (middle of chain) → Two linked disacharide tetrapeptide murein units (uncrosslinked, middle of chain)  (periplasm)
   Genes: WP_092779282.1

6. Murein lytic transglycosylase (murein4p4p) (periplasm)
   Two linked disacharide tetrapeptide murein units (uncrosslinked, middle of chain) → 2 N-Acetyl-D-glucosamine(anhydrous)N-Acetylmuramyl-tetrapeptide  (periplasm)
   Genes: WP_092784035.1

7. Murein L,D-endopeptidase (murein5px3p) (periplasm)
   H2O + Two disacharide linked murein units, pentapeptide corsslinked tripeptide (A2pm->A2pm) (middle of chain) → Two linked disacharide pentapeptide and tripeptide murein units (uncrosslinked, middle of chain)  (periplasm)
   Genes: WP_092775894.1 or WP_092778337.1 or WP_092778730.1 or WP_092785307.1

8. Murein lytic transglycosylase (murein4p3p) (periplasm)
   Two linked disacharide tetrapeptide and tripeptide murein units (uncrosslinked, middle of chain) → N-Acetyl-D-glucosamine(anhydrous)N-Acetylmuramyl-tripeptide + N-Acetyl-D-glucosamine(anhydrous)N-Acetylmuramyl-tetrapeptide  (periplasm)
   Genes: WP_092784035.1

9. GlcNAc-anhMurNAc tripeptide transport in via proton symport (periplasm)
   N-Acetyl-D-glucosamine(anhydrous)N-Acetylmuramyl-tripeptide [periplasm] + H+ [periplasm] → N-Acetyl-D-glucosamine(anhydrous)N-Acetylmuramyl-tripeptide [cytosol] + H+ [cytosol]

10. N-Acetyl-D-glucosamine(anhydrous)N-Acetylmuramyl-tripeptide amidase
   N-Acetyl-D-glucosamine(anhydrous)N-Acetylmuramyl-tripeptide + H2O → L-alanine-D-glutamate-meso-2,6-diaminoheptanedioate + N-Acetyl-D-glucosamine(anhydrous)N-Acetylmuramic acid  (cytosol)

11. UDP-N-acetylmuramate:L-alanyl-gamma-D-glutamyl-meso-diaminopimelate ligase
   L-alanine-D-glutamate-meso-2,6-diaminoheptanedioate + ATP + UDP-N-acetylmuramate → ADP + H+ + Phosphate + UDP-N-acetylmuramoyl-L-alanyl-D-gamma-glutamyl-meso-2,6-diaminopimelate  (cytosol)

12. N-Acetyl-D-glucosamine(anhydrous)N-Acetylmuramyl beta -1,4-N-acetylglucosaminidase
   N-Acetyl-D-glucosamine(anhydrous)N-Acetylmuramic acid + H2O → N-Acetyl-D-glucosamine + 1,6-anhydrous-N-Acetylmuramate  (cytosol)
   Genes: WP_092774309.1 or WP_092779964.1 or WP_092786314.1

13. N-acetylglucosamine kinase, EC 2.7.1.59
   N-Acetyl-D-glucosamine + ATP → N-Acetyl-D-glucosamine 6-phosphate + ADP + H+  (cytosol)

14. 1,6-anhydrous-N-Acetylmuramate kinase
   1,6-anhydrous-N-Acetylmuramate + ATP + H2O → N-acetylmuramate 6-phosphate + ADP + H+  (cytosol)